Ribosome biogenesis in eukaryotes - Yamadazyma tenuis
KEGG pathway cten03008
Organism: Yamadazyma tenuis (Eukaryotes > Fungi > Ascomycetes > Pichiomycetes)
Genes are placed on KEGG's reference pathway by orthology. The organism may not use every step.
Class: Genetic Information Processing > Translation

Genes
- POP1 (18249043): Ribonucleases P\/MRP protein subunit pop1 [K01164; EC 3.1.26.5]
- CKA2 (18246811): Casein kinase II subunit alpha' [K03097; EC 2.7.11.1]
- CKA1_2 (18247394): Casein kinase II subunit alpha [K03097; EC 2.7.11.1]
- CKA1 (18247395): Casein kinase II subunit alpha [K03097; EC 2.7.11.1]
- CKB2 (18246707): casein kinase II subunit beta [K03115]
- CKB1 (18248414): casein kinase II subunit beta [K03115]
- TIF6 (18247136): translation initiation factor 6 [K03264]
- POP5 (18250638): RNA-binding protein pop5 [K03537; EC 3.1.26.5]
- POP4 (18250225): RNase P\/RNase MRP complex subunit [K03538; EC 3.1.26.5]
- RPP1 (18247378): RNA-binding RNA processing protein rpp1 [K03539; EC 3.1.26.5]
- DCR1 (18250363): ribonuclease III [K03685; EC 3.1.26.3]
- NOG1 (18249697): nucleolar GTP-binding protein [K06943]
- rio1 (18248885): Serine\/threonine-protein kinase rio1 [K07178; EC 2.7.11.1]
- RIO2 (18249334): Serine\/threonine-protein kinase rio2 [K07179; EC 2.7.11.1]
- NMD3 (18249150): 60S ribosomal export protein NMD3 [K07562]
- GSP1 (18246948): GTP-binding nuclear protein Ran [K07936]
- RCL1 (18250705): RNA 3'-terminal phosphate cyclase-like protein [K11108]
- NHP2 (18246469): H/ACA ribonucleoprotein complex subunit 2 [K11129]
- CBF5 (18248269): H/ACA ribonucleoprotein complex subunit 4 [K11131; EC 5.4.99.-]
- SNU13 (18250643): U4/U6 small nuclear ribonucleoprotein SNU13 [K12845]
- REX2 (18245400): oligoribonuclease [K13288; EC 3.1.-.-]
- MEX67 (18247335): nuclear RNA export factor [K14284]
- CRM1 (18249295): exportin-1 [K14290]
- NAT10 (18249282): N-acetyltransferase 10 [K14521; EC 2.3.1.-]
- PSN45_002616 (18246766): ribonuclease P subunit p20 family protein [K14526; EC 3.1.26.5]
- RMP1 (90982090): ribonuclease MRP protein subunit RMP1 [K14532]
- RIA1 (18249253): ribosome assembly protein 1 [K14536; EC 3.6.5.-]
- NOG2 (18248616): nuclear GTP-binding protein [K14537]
- NUG1 (18248143): nuclear GTP-binding protein [K14538]
- PSN45_004891 (18250232): large subunit GTPase 1 [K14539; EC 3.6.1.-]
- UTP22 (18250722): U3 small nucleolar RNA-associated protein 22 [K14544]
- PSN45_002996 (18245399): ribosomal RNA-processing protein 7 [K14545]
- UTP5 (18250089): U3 small nucleolar RNA-associated protein 5 [K14546]
- UTP8 (18250335): U3 small nucleolar RNA-associated protein 8 [K14547]
- UTP4 (18249446): U3 small nucleolar RNA-associated protein 4 [K14548]
- UTP15 (18248467): U3 small nucleolar RNA-associated protein 15 [K14549]
- UTP10 (18250852): U3 small nucleolar RNA-associated protein 10 [K14550]
- UTP9 (18246493): U3 small nucleolar RNA-associated protein 9 [K14551]
- NAN1 (18250565): NET1-associated nuclear protein 1 (U3 small nucleolar RNA-associated protein 17) [K14552]
- UTP18 (18250227): U3 small nucleolar RNA-associated protein 18 [K14553]
- UTP13 (18250874): U3 small nucleolar RNA-associated protein 13 [K14555]
- UTP6 (18247275): U3 small nucleolar RNA-associated protein 6 [K14557]
- PWP2 (18245946): periodic tryptophan protein 2 [K14558]
- imp3 (18246151): U3 small nucleolar ribonucleoprotein protein IMP3 [K14560]
- IMP4 (18248433): U3 small nucleolar ribonucleoprotein protein IMP4 [K14561]
- NOP1 (90981681): rRNA 2'-O-methyltransferase fibrillarin [K14563; EC 2.1.1.-]
- SIK1 (18246471): nucleolar protein 56 [K14564]
- NOP5 (90981610): nucleolar protein 58 [K14565]
- FCF1 (18247637): U3 small nucleolar RNA-associated protein 24 [K14566]
- PSN45_003249 (18245493): U3 small nucleolar RNA-associated protein 14 [K14567]
- NEP1 (18246839): 18S rRNA pseudouridine methyltransferase [K14568; EC 2.1.1.260]
- REX3 (18246043): RNA exonuclease [K14570; EC 3.1.-.-]
- RIX7 (18245947): ribosome biogenesis ATPase [K14571]
- PSN45_004271 (18247564): ribosome maturation protein SDO1 [K14574]
- AFG2 (18249335): ATPase family gene 2 protein homolog A [K14575]
- HRR25 (18250831): casein kinase I [K14758; EC 2.7.11.1]
- HBR1 (18250397): factor activating pos9 [K18532; EC 2.7.4.3]
